C5-Branched dibasic acid metabolism - Staphylococcus roterodami
KEGG pathway srot00660
Organism: Staphylococcus roterodami (Prokaryotes > Bacteria > Bacilli > Staphylococcus)
Projected from a reference pathway through KEGG orthologs, so not all of it need apply to this organism.
Class: Metabolism > Carbohydrate metabolism

Isoleucine biosynthesis, pyruvate => 2-oxobutanoate (module M00535, partly present):
1. Pyruvate => (R)-2-Methylmalate. Reaction R07399. No gene is listed for this step.
2. (R)-2-Methylmalate <=> 2-Methylmaleate. (R)-2-Methylmalate <=> 2-Methylmaleate + H2O (R03896, EC 4.2.1.35). Catalysed by 3-isopropylmalate/(R)-2-methylmalate dehydratase large subunit: leuC (ML435_09810); 3-isopropylmalate/(R)-2-methylmalate dehydratase small subunit: leuD (ML435_09815).
3. 2-Methylmaleate <=> D-erythro-3-Methylmalate. 2-Methylmaleate + H2O <=> D-erythro-3-Methylmalate (R03898, EC 4.2.1.35). Catalysed by 3-isopropylmalate/(R)-2-methylmalate dehydratase large subunit: leuC; 3-isopropylmalate/(R)-2-methylmalate dehydratase small subunit: leuD.
4. D-erythro-3-Methylmalate <=> 2-Oxobutanoate. 2-Oxobutanoate + CO2 + NADH + H+ <=> D-erythro-3-Methylmalate + NAD+ (R00994, EC 1.1.1.85). Catalysed by 3-isopropylmalate dehydrogenase: leuB (ML435_09805).

Further reactions:
- Pyruvate => (S)-2-Acetolactate. (S)-2-Acetolactate + CO2 <=> 2 Pyruvate (R00226, EC 2.2.1.6). Catalysed by acetolactate synthase I/II/III large subunit: ilvB (ML435_09785), alsS (ML435_10595); acetolactate synthase I/III small subunit: ML435_09790.
- (S)-2-Acetolactate => (R)-Acetoin. (S)-2-Acetolactate <=> (R)-Acetoin + CO2 (R02948, EC 4.1.1.5). Catalysed by acetolactate decarboxylase: budA (ML435_10590), budA (ML435_12525).
- Itaconate <=> Itaconyl-CoA. ATP + Itaconate + CoA <=> ADP + Orthophosphate + Itaconyl-CoA (R02404, EC 6.2.1.5). Catalysed by succinyl-CoA synthetase alpha subunit: sucD (ML435_05725); succinyl-CoA synthetase beta subunit: sucC (ML435_05720).

Compounds on the reference map, across all species:
Pyruvate; Acetyl-CoA; L-Glutamate; 2-Oxoglutarate; Acetate; Glyoxylate; Propanoyl-CoA; 2-Oxobutanoate; cis-Aconitate; Itaconate; Itaconyl-CoA; 4-Methylene-L-glutamate; (R)-Acetoin; (3S)-Citramalyl-CoA; 4-Methylene-L-glutamine; Mesaconate; 2-Methylmaleate; trans-Aconitate; (R)-2-Methylmalate; (S)-2-Methylmalate; 2-Hydroxyglutarate; Propanoyl phosphate; L-threo-3-Methylaspartate; (S)-2-Acetolactate; L-erythro-3-Methylmalyl-CoA; 2-Methylfumaryl-CoA; L-threo-3-Methylmalate; Methyloxaloacetate; D-threo-3-Methylmalate; D-erythro-3-Methylmalate; Parapyruvate; 4-Hydroxy-4-methylglutamate; 4-Methylene-2-oxoglutarate; 4-Methyl-L-glutamate; 2-Hydroxyparaconate

Related pathways:
- Glycolysis / Gluconeogenesis; Citrate cycle (TCA cycle); Alanine, aspartate and glutamate metabolism; Valine, leucine and isoleucine biosynthesis; Pyruvate metabolism; Propanoate metabolism; Nicotinate and nicotinamide metabolism
